Pathway: Cyanoamino acid metabolism - Thermofilum adornatum 1505
KEGG pathway tcb00460
Organism: Thermofilum adornatum 1505 (Prokaryotes > Archaea > Thermoproteota > Thermofilum)
The steps and any description are KEGG's general ones. This genome's genes are matched to them by orthology.
Class: Metabolism > Metabolism of other amino acids

Reactions
* L-Asparagine => L-Aspartate. L-Asparagine + H2O <=> L-Aspartate + Ammonia (R00485, EC 3.5.1.1). Catalysed by L-asparaginase / beta-aspartyl-peptidase: TCARB_0212.
* Dhurrin => (S)-4-Hydroxymandelonitrile. Dhurrin + H2O <=> (S)-4-Hydroxymandelonitrile + beta-D-Glucose (R10035, EC 3.2.1.21). Catalysed by beta-glucosidase: TCARB_1127.
* Prunasin => Mandelonitrile. Prunasin + H2O <=> Mandelonitrile + D-Glucose (R02558, EC 3.2.1.21). Catalysed by beta-glucosidase: TCARB_1127.
* Amygdalin => Prunasin. Prunasin + D-Glucose <=> Amygdalin + H2O (R02985, EC 3.2.1.21). Catalysed by beta-glucosidase: TCARB_1127.
* Lotaustralin => (2R)-2-Hydroxy-2-methylbutanenitrile. Lotaustralin + H2O <=> (2R)-2-Hydroxy-2-methylbutanenitrile + beta-D-Glucose (R10039, EC 3.2.1.21). Catalysed by beta-glucosidase: TCARB_1127.
* Linamarin => Acetone cyanohydrin. Linamarin + H2O <=> Acetone cyanohydrin + beta-D-Glucose (R10040, EC 3.2.1.21). Catalysed by beta-glucosidase: TCARB_1127.
